Organism: Sorghum bicolor
Source: MapMan bin assignment (PLAZA 5.0)

Component COX5b (3):
LOC8068759, LOC8054376, LOC110430110

Component COX5c (2):
LOC8056550, LOC8067455

Component COX6a (2):
LOC8083958 LOC8080927

Component COX6b (3):
- LOC8061554 (cytochrome c oxidase subunit 6b-1)
- LOC110433404 (cytochrome c oxidase subunit 6b-1-like)
- LOC8072449 (cytochrome c oxidase subunit 6b-2)

MapMan bin: Cellular respiration > oxidative phosphorylation > cytochrome c oxidase complex > core components
Identifier: 2.4.5.1
Parent bin: Cellular respiration > oxidative phosphorylation > cytochrome c oxidase complex
Child terms with annotated genes: Cellular respiration > oxidative phosphorylation > cytochrome c oxidase complex > core components > component COX5b (3); Cellular respiration > oxidative phosphorylation > cytochrome c oxidase complex > core components > component COX5c (2); Cellular respiration > oxidative phosphorylation > cytochrome c oxidase complex > core components > component COX6a (2); Cellular respiration > oxidative phosphorylation > cytochrome c oxidase complex > core components > component COX6b (3)
